Organism: Rhodoferax saidenbachensis. Proteins placed by automatic annotation (unreviewed entries).

Sub-pathway: FMN from riboflavin (ATP route)
Step 1 of 1: riboflavin kinase (EC 2.7.1.26); FAD synthase (EC 2.7.7.2). Genes: RS694_15240 (A0A1P8KCK9)
  riboflavin + ATP = FMN + ADP + H(+) [RHEA:14357]
  FMN + ATP + H(+) = FAD + diphosphate [RHEA:17237]

Pathway: FMN biosynthesis (cofactor biosynthesis) in Rhodoferax saidenbachensis.
